Organism: Xenopus tropicalis

Ligands in cell-cell communication lists:
icam5: listed by ConnectomeDB2025; inferred from the human pair; PMID 1683685
siglec1: listed by ConnectomeDB2025; inferred from the human pair; PMID 11238599

Receptor: spn